Na+-translocating NADH dehydrogenase in Otariodibacter oris Baika1

Genome GCF_009684715.1 (Gammaproteobacteria); 7 of 7 orthologous groups present.

- NqrA, Na+-transporting NADH:ubiquinone oxidoreductase, subunit NqrA (COG1726; EC 7.2.1.1): A6A10_RS07785 (WP_121122753.1, 448 aa)
- NqrB, Na+-transporting NADH:ubiquinone oxidoreductase, subunit NqrB (COG1805; EC 7.2.1.1): A6A10_RS07790 (WP_121122755.1, 416 aa)
- NqrC, Na+-transporting NADH:ubiquinone oxidoreductase, subunit NqrC (COG2869; EC 7.2.1.1): A6A10_RS07795 (WP_121122757.1, 258 aa)
- NqrD, Na+-transporting NADH:ubiquinone oxidoreductase, subunit NqrD (COG1347; EC 7.2.1.1): A6A10_RS07800 (WP_121122759.1, 207 aa)
- NqrE, Na+-transporting NADH:ubiquinone oxidoreductase, subunit NqrE (COG2209; EC 7.2.1.1): A6A10_RS07805 (WP_121122762.1, 198 aa)
- NqrF, Na+-transporting NADH:ubiquinone oxidoreductase, subunit NqrF (COG2871; EC 7.2.1.1): A6A10_RS07810 (WP_121122764.1, 408 aa)
- NqrM, Na+-NQR maturation protein NqrM (COG2991): A6A10_RS07820 (WP_121122768.1, 83 aa)
